# Diabetic cardiomyopathy - Cricetulus griseus (Chinese hamster)
KEGG pathway cge05415
Organism: Cricetulus griseus (Chinese hamster) (Eukaryotes > Animals > Mammals > Rodents)
Projected from a reference pathway through KEGG orthologs, so not all of it need apply to this organism.
Class: Human Diseases > Cardiovascular disease

Diabetic cardiomyopathy has been defined as left ventricular dysfunction that occurs among patients with diabetes mellitus independent of a recognized cause such as coronary artery disease or hypertension. The pathogenesis of diabetic cardiomyopathy broadly involves hyperglycemia, increased circulating fatty acids, and insulin resistance contributing to reactive oxygen species (ROS) generation, mitochondrial dysfunction, impaired calcium metabolism, Renin-Angiotensin System (RAS) activation, and altered substrate metabolism. These effects result in cardiac fibrosis, hypertrophy, cardiomyocyte death, contractile dysfunction, endothelial cell damage and eventually heart failure. In the process of cardiac fibrosis, cardiac fibroblasts are the final effector cell.

Interactions and regulation (reference wiring, genes placed by orthology)
* UDP-N-acetyl-alpha-D-glucosamine activates Camk2g group (Camk2g, Camk2a, Camk2b, 100752268 [CAMK2]), 113837253 [TNNI3] and Pln.
* UDP-N-acetyl-alpha-D-glucosamine inhibits Sp1.
* Camk2g group activates Ryr2.
* Sp1 indirectly activates Atp2a2/Atp2a3/Atp2a1.
* Prkcb indirectly activates Nfkb1/Rela.
* Nfkb1/Rela induces expression of Mmp2/Mmp9, Col1a1/Col1a2/Col3a1 and Tgfb1/Tgfb2/Tgfb3.
* Nfkb1/Rela indirectly activates Agt, Ren and 100756053 [CMA1]/100767563 [CMA1].
* [Protein]-N(epsilon)-(carboxymethyl)lysine/[Protein]-N(epsilon)-(carboxyethyl)lysine/[Protein]-pyrraline indirectly activates Nfkb1/Rela.
* [Protein]-N(epsilon)-(carboxymethyl)lysine/[Protein]-N(epsilon)-(carboxyethyl)lysine/[Protein]-pyrraline activates Ager.
* Ager indirectly activates Mapk14 group (Mapk14, Mapk12, Mapk11, Mapk13), the complex of Cybb + 100766833 [CYBA] + Ncf1 + Ncf2 + Rac1/113837706 [RAC1]/100767225 [RAC2] + Ncf4, Nfkb1/Rela and Mapk9/Mapk8/100754361 [JNK].
* Ren activates Angiotensin I.
* Hydrogen peroxide/Superoxide indirectly activates Nfkb1/Rela.
* 100756053 [CMA1]/100767563 [CMA1] activates Angiotensin II.
* Agtr1/100755233 [AGTR1] indirectly activates the complex of Cybb + 100766833 [CYBA] + Ncf1 + Ncf2 + Rac1/113837706 [RAC1]/100767225 [RAC2] + Ncf4.
* Fatty acid activates Ppara.
* Ppara induces expression of Cpt1b, Pdk2/Pdk4/Pdk3 and Cd36.
* Ins activates Insr.
* Insr activates Irs1 by phosphorylation.
* Irs1 has lost its interaction with Pik3ca group (Pik3ca, Pik3cb, Pik3cd, Pik3r1, Pik3r2, 100774067 [PIK3R1_2_3]).
* Pik3ca group has lost its interaction with Phosphatidylinositol-3,4,5-trisphosphate.
* Phosphatidylinositol-3,4,5-trisphosphate activates Akt3/Akt2/Akt1.
* Akt3/Akt2/Akt1 indirectly activates Mtor.
* Akt3/Akt2/Akt1 activates Tbc1d4 by phosphorylation.
* Akt3/Akt2/Akt1 has lost its interaction with Gsk3b.
* Gsk3b inhibits Gys1/Gys2 by phosphorylation.
* Gys1/Gys2 activates Starch.
* Pten inhibits Phosphatidylinositol-3,4,5-trisphosphate by dephosphorylation.
* N-Acylsphingosine activates Prkca/Prkcd, Ptpa, Ppp1ca/Ppp1cb/Ppp1cc, Ctsd and 100756860 [PRKCZ].
* Prkca/Prkcd inhibits Irs1 by phosphorylation.
* Pdk2/Pdk4/Pdk3 inhibits Pdha1/Pdhb/100772790 [PDHA].
* Hydrogen peroxide activates Vdac1 group (Vdac1, Vdac2, Vdac3, Slc25a4, Slc25a5, Slc25a31, Ppif, 100750613 [VDAC1], 100761654 [SLC25A4S], 103162714 [PPIF]).
* Hydrogen peroxide/Superoxide indirectly activates Prkca/Prkcb/Prkcg.
* Prkca/Prkcb/Prkcg indirectly inhibits Nos3.
* Nos3 activates Nitric oxide.
* UDP-N-acetyl-alpha-D-glucosamine inhibits Nos3.
* Parp1 inhibits Gapdh group (Gapdh, 100756490 [GAPDH], 100757828 [GAPDH], 100759100 [GAPDH], 100766073 [GAPDH], 100772354 [GAPDH], 113837666 [GAPDH]).
* Tgfb1/Tgfb2/Tgfb3 activates Tgfbr1/Tgfbr2.
* Tgfbr1/Tgfbr2 activates Smad2/Smad3.
* Smad2/Smad3 induces expression of Tgfb1/Tgfb2/Tgfb3, Col1a1/Col1a2/Col3a1 and Mmp2/Mmp9.
* Ace3/Ace activates Angiotensin II.
* Angiotensin II activates Agtr1/100755233 [AGTR1].
* Agtr1/100755233 [AGTR1] indirectly activates Plcb1 group (Plcb1, Plcb3, Plcb2, Plcb4).
* D-Glucose indirectly activates Prkcb.
* Prkcb indirectly activates Tgfb1/Tgfb2/Tgfb3, Col1a1/Col1a2/Col3a1 and Mmp2/Mmp9.
* Diacylglycerol activates Plcb1 group and Prkcb.
* D-Glucose indirectly inhibits G6pd.
* G6pd has lost its interaction with NADPH.
* Gsr has lost its interaction with Glutathione.

Genes
* G6pd (100689469): glucose-6-phosphate 1-dehydrogenase [K00036; EC 1.1.1.49, 1.1.1.363]
* Gapdh (100736557): glyceraldehyde-3-phosphate dehydrogenase [K00134; EC 1.2.1.12]
* 100756490: glyceraldehyde-3-phosphate dehydrogenase-like isoform X2 [K00134; EC 1.2.1.12]
* 100757828: glyceraldehyde-3-phosphate dehydrogenase-like [K00134; EC 1.2.1.12]
* 100759100: glyceraldehyde-3-phosphate dehydrogenase isoform X2 [K00134; EC 1.2.1.12]
* 100766073: glyceraldehyde-3-phosphate dehydrogenase-like [K00134; EC 1.2.1.12]
* 100772354: glyceraldehyde-3-phosphate dehydrogenase-like isoform X2 [K00134; EC 1.2.1.12]
* 113837666: LOW QUALITY PROTEIN: glyceraldehyde-3-phosphate dehydrogenase-like isoform X2 [K00134; EC 1.2.1.12]
* 100772790: pyruvate dehydrogenase E1 component subunit alpha, testis-specific form, mitochondrial isoform X2 [K00161; EC 1.2.4.1]
* Pdha1 (100774853): pyruvate dehydrogenase E1 component subunit alpha, somatic form, mitochondrial [K00161; EC 1.2.4.1]
* Pdhb (100774878): pyruvate dehydrogenase E1 component subunit beta, mitochondrial isoform X2 [K00162; EC 1.2.4.1]
* Sdha (100750732): succinate dehydrogenase [ubiquinone] flavoprotein subunit, mitochondrial [K00234; EC 1.3.5.1]
* Sdhb (100771246): succinate dehydrogenase [ubiquinone] iron-sulfur subunit, mitochondrial isoform X2 [K00235; EC 1.3.5.1]
* Sdhc (100689402): succinate dehydrogenase cytochrome b560 subunit, mitochondrial [K00236]
* Sdhd (100774657): succinate dehydrogenase [ubiquinone] cytochrome b small subunit, mitochondrial [K00237]
* Gsr (100757970): glutathione reductase, mitochondrial isoform X2 [K00383; EC 1.8.1.7]
* 100759002: cytochrome b-c1 complex subunit Rieske, mitochondrial isoform X2 [K00411; EC 7.1.1.8]
* CYTB (3979182): cytochrome b [K00412]
* 100766032: cytochrome c1, heme protein, mitochondrial [K00413]
* 100766805: cytochrome b-c1 complex subunit 1, mitochondrial isoform X2 [K00414]
* 100750822: cytochrome b-c1 complex subunit 2, mitochondrial [K00415]
* 100765588: cytochrome b-c1 complex subunit 6, mitochondrial isoform X2 [K00416]
* 100771461: cytochrome b-c1 complex subunit 6, mitochondrial [K00416]
* 100762374: cytochrome b-c1 complex subunit 7 isoform X2 [K00417]
* 100763175: cytochrome b-c1 complex subunit 8 isoform X2 [K00418]
* 100774773: cytochrome b-c1 complex subunit 9 [K00419]
* 100768142: cytochrome b-c1 complex subunit 10 [K00420]
* Gys1 (100769788): glycogen [starch] synthase, muscle [K00693; EC 2.4.1.11]
* Gys2 (100770628): glycogen [starch] synthase, liver [K00693; EC 2.4.1.11]
* Gfpt2 (100767191): glutamine--fructose-6-phosphate aminotransferase [isomerizing] 2 isoform X2 [K00820; EC 2.6.1.16]
* 103159270: LOW QUALITY PROTEIN: glutamine--fructose-6-phosphate aminotransferase [isomerizing] 1 [K00820; EC 2.6.1.16]
* 113839031: LOW QUALITY PROTEIN: glutamine--fructose-6-phosphate aminotransferase [isomerizing] 1-like [K00820; EC 2.6.1.16]
* Pdk2 (100758762): pyruvate dehydrogenase kinase, isozyme 2 isoform X1 [K00898; EC 2.7.11.2]
* Pdk4 (100763413): pyruvate dehydrogenase kinase, isozyme 4 [K00898; EC 2.7.11.2]
* Pdk3 (100770270): pyruvate dehydrogenase kinase, isozyme 3 isoform X3 [K00898; EC 2.7.11.2]
* Pik3ca (100689251): phosphatidylinositol 4,5-bisphosphate 3-kinase catalytic subunit alpha isoform isoform X1 [K00922; EC 2.7.1.153]
* Pik3cb (100689252): phosphatidylinositol 4,5-bisphosphate 3-kinase catalytic subunit beta isoform isoform X2 [K00922; EC 2.7.1.153]
* Pik3cd (100769225): phosphatidylinositol 4,5-bisphosphate 3-kinase catalytic subunit delta isoform isoform X2 [K00922; EC 2.7.1.153]
* Pten (100764294): phosphatidylinositol 3,4,5-trisphosphate 3-phosphatase and dual-specificity protein phosphatase PTEN isoform X3 [K01110; EC 3.1.3.16, 3.1.3.48, 3.1.3.67]
* Ace3 (100753209): angiotensin-converting enzyme-like protein Ace3 [K01283; EC 3.4.15.1]
* Ace (103158533): angiotensin-converting enzyme [K01283; EC 3.4.15.1]
* 100756053: mast cell protease 1-like [K01329; EC 3.4.21.39]
* 100767563: chymase [K01329; EC 3.4.21.39]
* Ctsd (100766628): cathepsin D [K01379; EC 3.4.23.5]
* Ren (100763117): renin [K01380; EC 3.4.23.15]
* Mmp2 (100774744): 72 kDa type IV collagenase [K01398; EC 3.4.24.24]
* Mmp9 (100770707): matrix metalloproteinase-9 [K01403; EC 3.4.24.35]
* ATP8 (3979187): ATP synthase F0 subunit 8 [K02125]
* ATP6 (3979188): ATP synthase F0 subunit 6 [K02126]
* Atp5pb (100774535): ATP synthase F(0) complex subunit B1, mitochondrial isoform X2 [K02127]
* Atp5mc1 (100752739): ATP synthase F(0) complex subunit C1, mitochondrial [K02128]
* 100754287: LOW QUALITY PROTEIN: ATP synthase F(0) complex subunit C2, mitochondrial-like isoform X2 [K02128]
* Atp5mc3 (100754380): ATP synthase F(0) complex subunit C3, mitochondrial [K02128]
* 100755733: LOW QUALITY PROTEIN: ATP synthase F(0) complex subunit C2, mitochondrial-like [K02128]
* 100771114: ATP synthase F(0) complex subunit C1, mitochondrial [K02128]
* Atp5mc2 (100772366): ATP synthase F(0) complex subunit C2, mitochondrial [K02128]
* 113831166: Unknown LOW QUALITY PROTEIN: ATP synthase F(0) complex subunit C2, mitochondrial-like [K02128]
* Atp5pf (100756936): ATP synthase-coupling factor 6, mitochondrial [K02131]
* Atp5f1a (100770431): ATP synthase subunit alpha, mitochondrial isoform X2 [K02132]
* Atp5f1b (100763024): ATP synthase subunit beta, mitochondrial isoform X2 [K02133; EC 7.1.2.2]
* Atp5f1d (100766108): ATP synthase subunit delta, mitochondrial [K02134]
* 100762406: ATP synthase subunit epsilon, mitochondrial [K02135]
* Atp5f1e (103162776): ATP synthase subunit epsilon, mitochondrial isoform X2 [K02135]
* Atp5f1c (100760824): ATP synthase subunit gamma, mitochondrial isoform X1 [K02136]
* Atp5po (100770018): ATP synthase subunit O, mitochondrial isoform X2 [K02137]
* Atp5pd (100771541): ATP synthase subunit d, mitochondrial [K02138]
* COX1 (3979185): cytochrome c oxidase subunit I [K02256; EC 7.1.1.9]
* COX2 (3979186): cytochrome c oxidase subunit II [K02261]
* COX3 (3979189): cytochrome c oxidase subunit III [K02262]
* 100757022: cytochrome c oxidase subunit 4 isoform 2, mitochondrial [K02263]
* 100770670: cytochrome c oxidase subunit 4 isoform 1, mitochondrial [K02263]
* 100765757: cytochrome c oxidase subunit 5A, mitochondrial isoform X2 [K02264]
* 100768321: cytochrome c oxidase subunit 5B, mitochondrial [K02265]
* 100757101: cytochrome c oxidase subunit 6A2, mitochondrial [K02266]
* 100764001: cytochrome c oxidase subunit 6A1, mitochondrial isoform X2 [K02266]
* 100766809: cytochrome c oxidase subunit 6B1 [K02267]
* 100768457: cytochrome c oxidase subunit 6B1 [K02267]
* 113837268: cytochrome c oxidase subunit 6B2 isoform X1 [K02267]
* 103161269: cytochrome c oxidase subunit 6C-2 [K02268]
* 100756118: cytochrome c oxidase subunit 7A-related protein, mitochondrial [K02270]
* 100756540: cytochrome c oxidase subunit 7A2, mitochondrial isoform X2 [K02270]
* Cox7a2l (100759281): cytochrome c oxidase subunit 7A-related protein, mitochondrial [K02270]
* 100767351: cytochrome c oxidase subunit 7A2, mitochondrial [K02270]
* 113837643: 9:complement(5657809..>5671825) cytochrome c oxidase subunit 7A1, mitochondrial [K02270]
* 100764866: cytochrome c oxidase subunit 7B, mitochondrial [K02271]
* 100772782: cytochrome c oxidase subunit 7B2, mitochondrial-like [K02271]
* 113834565: cytochrome c oxidase subunit 7B, mitochondrial-like [K02271]
* 100760019: cytochrome c oxidase subunit 7C, mitochondrial-like [K02272]
* 100774785: cytochrome c oxidase subunit 7C, mitochondrial [K02272]
* 103158861: cytochrome c oxidase subunit 7C, mitochondrial isoform X2 [K02272]
* 100755207: cytochrome c oxidase subunit 8A, mitochondrial [K02273]
* 100762701: cytochrome c oxidase subunit 8B, mitochondrial-like [K02273]
* 100767292: cytochrome c oxidase subunit 8C, mitochondrial [K02273]
* Nfkb1 (100770607): nuclear factor NF-kappa-B p105 subunit isoform X3 [K02580]
* Pik3r1 (100750761): phosphatidylinositol 3-kinase regulatory subunit alpha isoform X1 [K02649]
* Pik3r2 (100771181): phosphatidylinositol 3-kinase regulatory subunit beta isoform X2 [K02649]
* 100774067: phosphatidylinositol 3-kinase regulatory subunit gamma isoform X1 [K02649]
* Prkca (100766006): protein kinase C alpha type isoform X2 [K02677; EC 2.7.11.13]
* Gsk3b (100760865): glycogen synthase kinase-3 beta isoform X7 [K03083; EC 2.7.11.26]
* ND1 (3979183): NADH dehydrogenase subunit 1 [K03878; EC 7.1.1.2]
* ND2 (3979184): NADH dehydrogenase subunit 2 [K03879; EC 7.1.1.2]
* ND3 (3979190): NADH dehydrogenase subunit 3 [K03880; EC 7.1.1.2]
* ND4 (3979179): NADH dehydrogenase subunit 4 [K03881; EC 7.1.1.2]
* ND4L (3979178): NADH dehydrogenase subunit 4L [K03882; EC 7.1.1.2]
* ND5 (3979180): NADH dehydrogenase subunit 5 [K03883; EC 7.1.1.2]
* ND6 (3979181): NADH dehydrogenase subunit 6 [K03884; EC 7.1.1.2]
* Ndufs1 (100754223): NADH-ubiquinone oxidoreductase 75 kDa subunit, mitochondrial [K03934; EC 7.1.1.2]
* Ndufs2 (100768067): NADH dehydrogenase [ubiquinone] iron-sulfur protein 2, mitochondrial [K03935; EC 7.1.1.2]
* Ndufs3 (100761333): NADH dehydrogenase [ubiquinone] iron-sulfur protein 3, mitochondrial [K03936; EC 7.1.1.2]
* Ndufs4 (100773999): NADH dehydrogenase [ubiquinone] iron-sulfur protein 4, mitochondrial [K03937]
* Ndufs5 (100770445): NADH dehydrogenase [ubiquinone] iron-sulfur protein 5 [K03938]
* Ndufs6 (100751523): NADH dehydrogenase [ubiquinone] iron-sulfur protein 6, mitochondrial [K03939]
* 103160345: NADH dehydrogenase [ubiquinone] iron-sulfur protein 6, mitochondrial isoform X2 [K03939]
* Ndufs7 (100766693): NADH dehydrogenase [ubiquinone] iron-sulfur protein 7, mitochondrial isoform X2 [K03940; EC 7.1.1.2]
* Ndufs8 (100755890): NADH dehydrogenase [ubiquinone] iron-sulfur protein 8, mitochondrial [K03941; EC 7.1.1.2]
* Ndufv1 (100757245): NADH dehydrogenase [ubiquinone] flavoprotein 1, mitochondrial [K03942; EC 7.1.1.2]
* Ndufv2 (100757242): NADH dehydrogenase [ubiquinone] flavoprotein 2, mitochondrial isoform X3 [K03943; EC 7.1.1.2]
* Ndufv3 (100761076): NADH dehydrogenase [ubiquinone] flavoprotein 3, mitochondrial isoform X1 [K03944]
* Ndufa1 (100689328): NADH dehydrogenase [ubiquinone] 1 alpha subcomplex subunit 1 [K03945]
* Ndufa2 (100754444): NADH dehydrogenase [ubiquinone] 1 alpha subcomplex subunit 2 isoform X1 [K03946]
* Ndufa3 (100764988): NADH dehydrogenase [ubiquinone] 1 alpha subcomplex subunit 3 isoform X2 [K03947]
* 118238483: NADH dehydrogenase [ubiquinone] 1 alpha subcomplex subunit 3-like [K03947]
* Coxfa4l2 (100755007): NADH dehydrogenase [ubiquinone] 1 alpha subcomplex subunit 4-like 2 [K03948]
* Coxfa4 (100766611): cytochrome c oxidase subunit NDUFA4 [K03948]
* Ndufa5 (100760870): NADH dehydrogenase [ubiquinone] 1 alpha subcomplex subunit 5 isoform X2 [K03949]
* Ndufa6 (100750797): NADH dehydrogenase [ubiquinone] 1 alpha subcomplex subunit 6 isoform X1 [K03950]
* Ndufa7 (100755602): NADH dehydrogenase [ubiquinone] 1 alpha subcomplex subunit 7 [K03951]
* Ndufa8 (100770579): NADH dehydrogenase [ubiquinone] 1 alpha subcomplex subunit 8 [K03952]
* 100770644: NADH dehydrogenase [ubiquinone] 1 alpha subcomplex subunit 8 [K03952]
* Ndufa9 (100773563): NADH dehydrogenase [ubiquinone] 1 alpha subcomplex subunit 9, mitochondrial [K03953]
* Ndufa10 (100767451): NADH dehydrogenase [ubiquinone] 1 alpha subcomplex subunit 10, mitochondrial isoform X1 [K03954]
* Ndufab1 (100765100): acyl carrier protein, mitochondrial [K03955]
* Ndufa11 (100772543): NADH dehydrogenase [ubiquinone] 1 alpha subcomplex subunit 11 isoform X2 [K03956]
* 100754039: NADH dehydrogenase [ubiquinone] 1 beta subcomplex subunit 1 isoform X1 [K03957]
* Ndufb2 (100774095): NADH dehydrogenase [ubiquinone] 1 beta subcomplex subunit 2, mitochondrial isoform X2 [K03958]
* Ndufb3 (100757431): NADH dehydrogenase [ubiquinone] 1 beta subcomplex subunit 3 [K03959]
* Ndufb4 (100762129): NADH dehydrogenase [ubiquinone] 1 beta subcomplex subunit 4 [K03960]
* 100764614: NADH dehydrogenase [ubiquinone] 1 beta subcomplex subunit 4-like [K03960]
* Ndufb5 (100757916): NADH dehydrogenase [ubiquinone] 1 beta subcomplex subunit 5, mitochondrial [K03961]
* Ndufb6 (100765445): NADH dehydrogenase [ubiquinone] 1 beta subcomplex subunit 6 isoform X1 [K03962]
* Ndufb7 (100754222): NADH dehydrogenase [ubiquinone] 1 beta subcomplex subunit 7 [K03963]
* 100768089: NADH dehydrogenase [ubiquinone] 1 beta subcomplex subunit 7 [K03963]
* Ndufb8 (100752642): NADH dehydrogenase [ubiquinone] 1 beta subcomplex subunit 8, mitochondrial isoform X2 [K03964]
* 113830680: NADH dehydrogenase [ubiquinone] 1 beta subcomplex subunit 9 isoform X2 [K03965]
* Ndufb10 (100754681): NADH dehydrogenase [ubiquinone] 1 beta subcomplex subunit 10 [K03966]
* Ndufc1 (100766880): NADH dehydrogenase [ubiquinone] 1 subunit C1, mitochondrial [K03967]
* Ndufc2 (100766442): NADH dehydrogenase [ubiquinone] 1 subunit C2 [K03968]
* Agtr1 (100750798): type-1 angiotensin II receptor [K04166]
* 100755233: type-1A angiotensin II receptor [K04166]
* Tgfbr2 (100773953): TGF-beta receptor type-2 isoform X1 [K04388; EC 2.7.11.30]
* Rac1 (100756792): ras-related C3 botulinum toxin substrate 1 isoform X1 [K04392]
* 113837706: ras-related C3 botulinum toxin substrate 1-like [K04392]
* 100754361: mitogen-activated protein kinase 10 isoform X5 [K04440; EC 2.7.11.24]
* Mapk9 (100764964): mitogen-activated protein kinase 9 isoform X1 [K04440; EC 2.7.11.24]
* Mapk8 (100771734): mitogen-activated protein kinase 8 isoform X1 [K04440; EC 2.7.11.24]
* Mapk14 (100689104): mitogen-activated protein kinase 14 isoform X3 [K04441; EC 2.7.11.24]
* Mapk12 (100754042): mitogen-activated protein kinase 12 isoform X1 [K04441; EC 2.7.11.24]
* Mapk11 (100759172): mitogen-activated protein kinase 11 isoform X2 [K04441; EC 2.7.11.24]
* Mapk13 (100763519): mitogen-activated protein kinase 13 isoform X2 [K04441; EC 2.7.11.24]
* Akt3 (100752454): RAC-gamma serine/threonine-protein kinase [K04456; EC 2.7.11.1]
* Akt2 (100768351): RAC-beta serine/threonine-protein kinase isoform X2 [K04456; EC 2.7.11.1]
* Akt1 (100769460): RAC-alpha serine/threonine-protein kinase isoform X2 [K04456; EC 2.7.11.1]
* Smad2 (100771578): mothers against decapentaplegic homolog 2 isoform X1 [K04500]
* 100752268: calcium/calmodulin-dependent protein kinase type II subunit delta isoform X4 [K04515; EC 2.7.11.17]
* Camk2g (100763272): calcium/calmodulin-dependent protein kinase type II subunit gamma isoform X2 [K04515; EC 2.7.11.17]
* Camk2a (100765253): calcium/calmodulin-dependent protein kinase type II subunit alpha isoform X3 [K04515; EC 2.7.11.17]
* Camk2b (100769205): calcium/calmodulin-dependent protein kinase type II subunit beta isoform X2 [K04515; EC 2.7.11.17]
* Ins (100760716): insulin [K04526]
* Insr (100766818): insulin receptor isoform X2 [K04527; EC 2.7.10.1]
* Tgfbr1 (100772727): TGF-beta receptor type-1 isoform X3 [K04674; EC 2.7.11.30]
* Sp1 (100767199): transcription factor Sp1 isoform X3 [K04684]
* Rela (100763542): transcription factor p65 isoform X4 [K04735]
* Ryr2 (100774683): ryanodine receptor 2 isoform X2 [K04962]
* Pln (100762952): cardiac phospholamban [K05852]
* Atp2a2 (100751820): sarcoplasmic/endoplasmic reticulum calcium ATPase 2 isoform X2 [K05853; EC 7.2.2.10]
* Atp2a3 (100756356): sarcoplasmic/endoplasmic reticulum calcium ATPase 3 isoform X3 [K05853; EC 7.2.2.10]
* Atp2a1 (100763714): sarcoplasmic/endoplasmic reticulum calcium ATPase 1 [K05853; EC 7.2.2.10]
* Plcb1 (100751979): 1-phosphatidylinositol 4,5-bisphosphate phosphodiesterase beta-1 isoform X2 [K05858; EC 3.1.4.11]
* Plcb3 (100760134): 1-phosphatidylinositol 4,5-bisphosphate phosphodiesterase beta-3 isoform X2 [K05858; EC 3.1.4.11]
* Plcb2 (100760731): 1-phosphatidylinositol 4,5-bisphosphate phosphodiesterase beta-2 [K05858; EC 3.1.4.11]
* Plcb4 (100770957): 1-phosphatidylinositol 4,5-bisphosphate phosphodiesterase beta-4 isoform X1 [K05858; EC 3.1.4.11]
* 100750613: LOW QUALITY PROTEIN: voltage-dependent anion-selective channel protein 1-like [K05862]
* Vdac1 (100765792): LOW QUALITY PROTEIN: voltage-dependent anion-selective channel protein 1 isoform X2 [K05862]
* Slc25a4 (100751779): ADP/ATP translocase 1 isoform X2 [K05863]
* 100761654: LOW QUALITY PROTEIN: ADP/ATP translocase 2-like isoform X2 [K05863]
* Slc25a5 (100769087): ADP/ATP translocase 2 isoform X2 [K05863]
* Slc25a31 (100773145): ADP/ATP translocase 4 [K05863]
* Prkcd (100774348): protein kinase C delta type isoform X1 [K06068; EC 2.7.11.13]
* Col1a1 (100759814): collagen alpha-1(I) chain [K06236]
* Col1a2 (100766269): collagen alpha-2(I) chain isoform X2 [K06236]
* Cd36 (100765055): platelet glycoprotein 4 [K06259]
* Ppp1ca (100760810): serine/threonine-protein phosphatase PP1-alpha catalytic subunit [K06269; EC 3.1.3.16]
* Ppp1cb (100761524): serine/threonine-protein phosphatase PP1-beta catalytic subunit isoform X2 [K06269; EC 3.1.3.16]
* Ppp1cc (100774547): serine/threonine-protein phosphatase PP1-gamma catalytic subunit isoform X2 [K06269; EC 3.1.3.16]
* Slc2a4 (100766656): solute carrier family 2, facilitated glucose transporter member 4 isoform X1 [K07191]
* Mtor (100755421): serine/threonine-protein kinase mTOR [K07203; EC 2.7.11.1]
* Ppara (100758990): peroxisome proliferator-activated receptor alpha isoform X3 [K07294]
* Slc2a1 (100753506): solute carrier family 2, facilitated glucose transporter member 1 [K07299]
* 100767225: ras-related C3 botulinum toxin substrate 2 isoform X2 [K07860]
* 100766833: cytochrome b-245 light chain [K08009]
* Ncf2 (100767090): neutrophil cytosol factor 2 isoform X1 [K08010]
* Ncf1 (100769204): neutrophil cytosol factor 1 isoform X2 [K08011]
* Ncf4 (100773086): neutrophil cytosol factor 4 [K08012]
* Cpt2 (100766757): carnitine O-palmitoyltransferase 2, mitochondrial [K08766; EC 2.3.1.21]
* Ppif (100752432): peptidyl-prolyl cis-trans isomerase F, mitochondrial isoform X1 [K09565; EC 5.2.1.8]
* 103162714: peptidyl-prolyl cis-trans isomerase F, mitochondrial-like [K09565; EC 5.2.1.8]
* Agt (100773858): angiotensinogen [K09821]
* Ndufb11 (100689361): NADH dehydrogenase [ubiquinone] 1 beta subcomplex subunit 11, mitochondrial [K11351]
* Ndufa12 (100757306): NADH dehydrogenase [ubiquinone] 1 alpha subcomplex subunit 12 [K11352]
* Ndufa13 (100762893): NADH dehydrogenase [ubiquinone] 1 alpha subcomplex subunit 13 isoform X2 [K11353]
* 113837253: troponin I, cardiac muscle [K12044]
* Nos3 (100769961): nitric oxide synthase, endothelial isoform X3 [K13242; EC 1.14.13.39]
* Tgfb1 (100773359): transforming growth factor beta-1 proprotein isoform X2 [K13375]
* Tgfb2 (100774918): transforming growth factor beta-2 proprotein isoform X1 [K13376]
* Tgfb3 (100756831): transforming growth factor beta-3 proprotein isoform X1 [K13377]
* Vdac2 (100761812): voltage-dependent anion-selective channel protein 2 [K15040]
* Vdac3 (100774187): voltage-dependent anion-selective channel protein 3 [K15041]
* Irs1 (100755710): insulin receptor substrate 1 [K16172]
* Ptpa (100770682): serine/threonine-protein phosphatase 2A activator isoform X3 [K17605]
* Tbc1d4 (100755100): TBC1 domain family member 4 isoform X2 [K17902]
* 100756860: protein kinase C zeta type isoform X2 [K18952; EC 2.7.11.13]
* Cpt1b (100770034): carnitine O-palmitoyltransferase 1, muscle isoform isoform X1 [K19523; EC 2.3.1.21]
* Prkcb (100760922): protein kinase C beta type isoform X2 [K19662; EC 2.7.11.13]
* Prkcg (100762950): protein kinase C gamma type isoform X2 [K19663; EC 2.7.11.13]
* Col3a1 (100753589): collagen alpha-1(III) chain isoform X3 [K19720]
* Ager (100757624): advanced glycosylation end product-specific receptor isoform X1 [K19722]
* Cybb (100760802): cytochrome b-245 heavy chain [K21421; EC 1.-.-.-]
* Mpc2 (100766986): mitochondrial pyruvate carrier 2 [K22139]
* Smad3 (100759220): mothers against decapentaplegic homolog 3 isoform X3 [K23605]
* Parp1 (100689463): poly [ADP-ribose] polymerase 1 [K24070; EC 2.4.2.30]
